One subsystem of AGORA2 Enterobacter hormaechei ATCC 49162, a genome-scale metabolic model of Enterobacter hormaechei ATCC 49162, version 2.01: 10 reactions and 1 gene.

1. 5-aminosalicylic acid acetylation
   5-Aminosalicylic Acid (Mesalamine) + Acetyl-CoA -> N-Acetyl-5-Aminosalicylic Acid + CoA  (cytosol)
   Genes: 888063.3.2362_48.peg

2. Chloramphenicol Microbiota nitroreduction, periplasmatic
   Chloramphenicol [periplasm] + H+ [cytosol] + NADPH [cytosol] <-> H2O [cytosol] + NADP+ [cytosol] + Nitrosochloramphenicol [periplasm]

3. Cytochrome Cbb3 oxidase (Ubiquinol), periplasmatic
   4 H+ [cytosol] + 0.5 O2 [cytosol] + Ubiquinol-8 [cytosol] -> H2O [cytosol] + 4 H+ [periplasm] + Ubiquinone-8 [cytosol]

4. Clonazepam Microbiota nitroreduction, periplasmatic
   Clonazepam [periplasm] + 3 H+ [cytosol] + 3 NADPH [cytosol] <-> 7-Aminoclonazepam [periplasm] + 2 H2O [cytosol] + 3 NADP+ [cytosol]

5. H+/K+ Gastric/Non-Gastric P-ATPase And ABC ATPase, periplasmatic, EC 3.6.3.10, 3.6.3.12
   ATP [cytosol] + H2O [cytosol] + potassium [periplasm] -> ADP [cytosol] + H+ [periplasm] + potassium [cytosol] + phosphate [cytosol]

6. 5-aminosalicylic acid acetylation
   Acetyl-CoA + Isoniazid <-> N-Acetylisoniazid + CoA  (cytosol)
   Genes: 888063.3.2362_48.peg

7. Nitrazepam Microbiota nitroreduction, periplasmatic
   3 H+ [periplasm] + 3 NADPH [cytosol] + Nitrazepam, Benzalin, Neozepam [periplasm] <-> 7-Amino Nitrozepam [periplasm] + 2 H2O [periplasm] + 3 NADP+ [cytosol]

8. Selenate reductase (2-demethylmenaquinone), periplasmatic
   2-Demethylmenaquinol 8 [cytosol] + selenate [periplasm] -> 2-Demethylmenaquinone 8 [cytosol] + H2O [periplasm] + selenite [periplasm]

9. Selenate reductase (Menaquinol), periplasmatic
   Menaquinol 8 [cytosol] + selenate [periplasm] -> H2O [periplasm] + Menaquinone 8 [cytosol] + selenite [periplasm]

10. NAD(P) transhydrogenase, periplasmatic, EC 1.6.1.1
   2 H+ [periplasm] + NADH [cytosol] + NADP+ [cytosol] -> 2 H+ [cytosol] + NAD+ [cytosol] + NADPH [cytosol]

Subsystem: Drug metabolism